Organism: Mus musculus (translated from human by orthology)
Evidence: text mining, prediction, high-throughput screens or automatic expansion of pathway diagrams; not curated as such by hand

Text-mined or predicted regulation:
1. Transcription factors without a cited paper, each regulates transcription of [this gene product]: E2f1 [ARACNe-GTEx, PAZAR, DoRothEA confidence D]; E2f4, Egr1, Ets1, Fos, Stat1, Tfap2c [PAZAR, DoRothEA confidence D]

Target: Zdhhc12
Identifier: Q8VC90
Protein name: Palmitoyltransferase ZDHHC12